# PRTG
Organism: Pan troglodytes

Ligands in cell-cell communication lists:
1. DNAJB11: listed by ConnectomeDB2025; inferred from the human pair; PMID 20335479
2. WFIKKN2: listed by ConnectomeDB2025; inferred from the human pair; PMID 32822567, 37398498